Protein lipoylation via endogenous pathway in Larkinella arboricola

Class: Protein modification. Proteins placed by automatic annotation (unreviewed entries).

Sub-pathway: protein N(6)-(lipoyl)lysine from octanoyl-[acyl-carrier-protein]
Step 1 of 2: lipoyl(octanoyl) transferase (EC 2.3.1.181). Genes: lipB (LX87_03061, A0A327WYC6)
  octanoyl-[ACP] + L-lysyl-[protein] = N(6)-octanoyl-L-lysyl-[protein] + holo-[ACP] + H(+) [RHEA:17665]
Step 2 of 2: lipoyl synthase (EC 2.8.1.8). Genes: lipA (LX87_01295, A0A327XBC2)
  [[Fe-S] cluster scaffold protein carrying a second [4Fe-4S](2+) cluster] + N(6)-octanoyl-L-lysyl-[protein] + 2 oxidized [2Fe-2S]-[ferredoxin] + 2 S-adenosyl-L-methionine + 4 H(+) = [[Fe-S] cluster scaffold protein] + N(6)-[(R)-dihydrolipoyl]-L-lysyl-[protein] + 4 Fe(3+) + 2 hydrogen sulfide + 2 5'-deoxyadenosine + 2 L-methionine + 2 reduced [2Fe-2S]-[ferredoxin] [RHEA:16585]
